Pedobacter ginsengisoli T01R-27

Carbohydrate-active enzymes of this genome, by CAZy family (locus or protein name [GenBank protein]).
Taxonomy ID: 363852
Lineage: cellular organisms; Bacteria; Pseudomonadati; FCB group; Bacteroidota/Chlorobiota group; Bacteroidota; Sphingobacteriia; Sphingobacteriales; Sphingobacteriaceae; Pedobacter
Glycoside Hydrolases (GH) in 160 proteins; GlycosylTransferases (GT) in 69 proteins; Polysaccharide Lyases (PL) in 5 proteins; Carbohydrate Esterases (CE) in 9 proteins; Carbohydrate-Binding Modules (CBM) in 16 proteins

GH1
  CPT03_21485 [ATP58857.1]
GH2
  CPT03_20360 [ATP59335.1]
  CPT03_04005 [ATP55689.1]
  CPT03_07145 [ATP56261.1]
  CPT03_01935 [ATP55310.1]
  CPT03_11410 [ATP57040.1]
  CPT03_04470 [ATP59136.1]
  CPT03_04330 [ATP55748.1]
  CPT03_08350 [ATP56483.1]
  CPT03_16250 [ATP57898.1]
GH2+CBM32
  CPT03_12245 [ATP59226.1]
GH3
  CPT03_15260 [ATP57724.1]
  CPT03_04345 [ATP55751.1]
  CPT03_02440 [ATP55402.1]
  CPT03_17885 [ATP58203.1]
GH5
  CPT03_02415 [ATP55398.1]
  CPT03_02395 [ATP55394.1]
  CPT03_13280 [ATP57374.1]
  CPT03_10370 [ATP56852.1]
  CPT03_05930 [ATP56029.1]
GH5+CBM6
  CPT03_01320 [ATP55196.1]
GH8
  CPT03_05855 [ATP56015.1]
GH10
  CPT03_13590 [ATP57430.1]
GH13
  CPT03_00830 [ATP55115.1]
GH15
  CPT03_08065 [ATP56432.1]
GH16
  CPT03_13570 [ATP57426.1]
  CPT03_20045 [ATP58592.1]
GH18
  CPT03_05910 [ATP56025.1]
GH20
  CPT03_08300 [ATP56474.1]
  CPT03_00295 [ATP59080.1]
  CPT03_15340 [ATP57738.1]
  CPT03_10315 [ATP56842.1]
  CPT03_00050 [ATP54971.1]
  CPT03_10470 [ATP56872.1]
  CPT03_04360 [ATP55754.1]
  CPT03_08010 [ATP56422.1]
  CPT03_01355 [ATP55202.1]
  CPT03_09985 [ATP56780.1]
GH23+CBM50
  CPT03_16300 [ATP57908.1]
GH25
  CPT03_01625 [ATP55252.1]
GH26
  CPT03_04400 [ATP55761.1]
  CPT03_04405 [ATP55762.1]
GH26+GH26
  CPT03_02120 [ATP55343.1]
GH27
  CPT03_12235 [ATP57186.1]
GH28
  CPT03_03995 [ATP55687.1]
GH29
  CPT03_12875 [ATP57302.1]
  CPT03_08255 [ATP56465.1]
  CPT03_17120 [ATP58065.1]
  CPT03_06215 [ATP56082.1]
  CPT03_12225 [ATP57184.1]
  CPT03_14805 [ATP57650.1]
  CPT03_02465 [ATP59112.1]
  CPT03_05820 [ATP59154.1]
  CPT03_04500 [ATP55778.1]
  CPT03_10350 [ATP56848.1]
  CPT03_05800 [ATP56006.1]
  CPT03_14740 [ATP57637.1]
  CPT03_04585 [ATP55793.1]
  CPT03_04355 [ATP55753.1]
  CPT03_21875 [ATP58926.1]
  CPT03_02915 [ATP55484.1]
GH30
  CPT03_01315 [ATP55195.1]
  CPT03_15400 [ATP57750.1]
GH31
  CPT03_04480 [ATP55774.1]
  CPT03_12955 [ATP57317.1]
  CPT03_06780 [ATP56192.1]
  CPT03_14125 [ATP57528.1]
GH32
  CPT03_20385 [ATP58653.1]
  CPT03_05435 [ATP55944.1]
GH33
  CPT03_13165 [ATP59239.1]
  CPT03_13145 [ATP57352.1]
  CPT03_01260 [ATP59094.1]
  CPT03_08025 [ATP59175.1]
GH35
  CPT03_12250 [ATP57188.1]
  CPT03_03860 [ATP55662.1]
  CPT03_04110 [ATP55708.1]
GH36
  CPT03_08245 [ATP56463.1]
  CPT03_02565 [ATP55421.1]
  CPT03_04810 [ATP55834.1]
  CPT03_06730 [ATP59162.1]
  CPT03_13470 [ATP57407.1]
GH39
  CPT03_04070 [ATP55700.1]
GH43
  CPT03_10380 [ATP56854.1]
  CPT03_10435 [ATP56865.1]
  CPT03_15250 [ATP59268.1]
  CPT03_10375 [ATP56853.1]
  CPT03_14190 [ATP59256.1]
  CPT03_10805 [ATP56935.1]
GH43+CBM91
  CPT03_14795 [ATP57648.1]
  CPT03_02425 [ATP55399.1]
GH73+CBM50
  CPT03_18940 [ATP58389.1]
  CPT03_18935 [ATP58388.1]
GH78
  CPT03_08320 [ATP56478.1]
  CPT03_00945 [ATP55134.1]
  CPT03_09860 [ATP56756.1]
  CPT03_14400 [ATP57578.1]
  CPT03_16010 [ATP57856.1]
  CPT03_14405 [ATP57579.1]
  CPT03_00960 [ATP55137.1]
GH88
  CPT03_04490 [ATP55776.1]
  CPT03_04015 [ATP55691.1]
  CPT03_10490 [ATP56875.1]
GH89
  CPT03_11960 [ATP59224.1]
GH92
  CPT03_14645 [ATP57621.1]
  CPT03_10850 [ATP56943.1]
  CPT03_13600 [ATP57432.1]
  CPT03_17840 [ATP58194.1]
  CPT03_07825 [ATP56386.1]
  CPT03_10855 [ATP56944.1]
  CPT03_04000 [ATP55688.1]
  CPT03_10830 [ATP56940.1]
  CPT03_10970 [ATP56966.1]
  CPT03_01445 [ATP55218.1]
GH95
  CPT03_09960 [ATP56776.1]
  CPT03_06170 [ATP59159.1]
  CPT03_00940 [ATP55133.1]
  CPT03_21970 [ATP58944.1]
  CPT03_05135 [ATP55890.1]
  CPT03_09955 [ATP56775.1]
  CPT03_04130 [ATP55712.1]
  CPT03_04475 [ATP59137.1]
GH97
  CPT03_04030 [ATP55694.1]
  CPT03_21495 [ATP58859.1]
GH99
  CPT03_06560 [ATP56149.1]
GH101
  CPT03_12230 [ATP57185.1]
GH105
  CPT03_09915 [ATP56767.1]
GH106
  CPT03_14420 [ATP59259.1]
  CPT03_05970 [ATP56036.1]
GH109
  CPT03_02910 [ATP55483.1]
  CPT03_08225 [ATP56460.1]
GH110
  CPT03_04115 [ATP55709.1]
  CPT03_19140 [ATP59319.1]
GH116
  CPT03_06675 [ATP56172.1]
  CPT03_22635 [ATP59059.1]
GH117
  CPT03_04820 (fragment) [ATP55836.1]
GH120
  CPT03_04060 (fragment) [ATP55698.1]
GH123
  CPT03_04825 [ATP55837.1]
GH125
  CPT03_14640 [ATP59262.1]
GH127+GH51
  CPT03_05960 [ATP56034.1]
GH130
  CPT03_01985 [ATP55320.1]
  CPT03_16470 [ATP57941.1]
GH136
  CPT03_16245 [ATP57897.1]
GH140
  CPT03_05365 [ATP55932.1]
GH144
  CPT03_15245 [ATP59267.1]
  CPT03_15240 [ATP57722.1]
GH154
  CPT03_06220 [ATP56083.1]
GH158
  CPT03_02125 [ATP59108.1]
GH171
  CPT03_00575 [ATP55065.1]
GH172
  CPT03_06660 [ATP56169.1]
  CPT03_20380 [ATP58652.1]
  CPT03_05790 [ATP56004.1]
GH177
  CPT03_00140 [ATP54987.1]
  CPT03_11905 [ATP57125.1]
GH183
  CPT03_05485 [ATP55953.1]
GH195
  CPT03_08330 [ATP56479.1]
GHnc
  CPT03_04815 (fragment) [ATP55835.1]
GT1
  CPT03_00025 [ATP54966.1]
  CPT03_17190 [ATP58076.1]
  CPT03_00020 [ATP54965.1]
GT2
  CPT03_16630 [ATP57972.1]
  CPT03_06260 [ATP56091.1]
  CPT03_09090 [ATP56619.1]
  CPT03_07775 [ATP56377.1]
  CPT03_02515 [ATP55411.1]
  CPT03_12310 [ATP57199.1]
  CPT03_19515 [ATP58495.1]
  CPT03_19525 [ATP58497.1]
  CPT03_19530 [ATP59325.1]
  CPT03_02280 [ATP55373.1]
  CPT03_03120 [ATP55524.1]
  CPT03_17260 [ATP58088.1]
  CPT03_20520 [ATP59338.1]
  CPT03_19535 [ATP58498.1]
  CPT03_12315 [ATP57200.1]
  CPT03_07365 [ATP56302.1]
  CPT03_09040 [ATP56609.1]
  CPT03_03780 [ATP55647.1]
  CPT03_19505 [ATP58493.1]
  CPT03_16730 [ATP57992.1]
GT2+GH26
  CPT03_02130 [ATP55344.1]
GT4
  CPT03_16530 [ATP57952.1]
  CPT03_17255 [ATP58087.1]
  CPT03_01990 [ATP55321.1]
  CPT03_16570 [ATP57960.1]
  CPT03_16595 [ATP57965.1]
  CPT03_16670 [ATP57980.1]
  CPT03_02255 [ATP55368.1]
  CPT03_06310 [ATP56101.1]
  CPT03_16660 [ATP57978.1]
  CPT03_16675 [ATP57981.1]
  CPT03_20965 (BshA) [ATP58760.1]
  CPT03_09085 [ATP56618.1]
  CPT03_19510 [ATP58494.1]
  CPT03_20535 [ATP58678.1]
  CPT03_06265 [ATP56092.1]
  CPT03_06290 [ATP56097.1]
  CPT03_06330 [ATP56104.1]
  CPT03_22240 [ATP58992.1]
GT5
  CPT03_19435 (fragment) [ATP58479.1]
  CPT03_11755 [ATP57101.1]
GT9
  CPT03_11630 [ATP57077.1]
GT11
  CPT03_19500 [ATP58492.1]
GT14
  CPT03_02225 [ATP55362.1]
GT19
  CPT03_14670 [ATP57625.1]
GT20
  CPT03_08060 [ATP56431.1]
  CPT03_17940 [ATP58214.1]
GT28
  CPT03_13040 (MurG) [ATP57334.1]
GT30
  CPT03_15120 [ATP57698.1]
GT32
  CPT03_19540 [ATP58499.1]
  CPT03_02290 (fragment) [ATP55375.1]
GT51
  CPT03_07865 (PbpC) [ATP56394.1]
  CPT03_09310 [ATP56658.1]
  CPT03_21770 [ATP58907.1]
  CPT03_20450 [ATP58665.1]
  CPT03_18820 [ATP58368.1]
GT119
  CPT03_13045 [ATP59236.1]
  CPT03_21995 [ATP58949.1]
  CPT03_22715 [ATP59073.1]
GT130
  CPT03_16740 [ATP57994.1]
GTnc
  CPT03_01525 [ATP55233.1]
  CPT03_15135 [ATP57701.1]
  CPT03_09035 [ATP56608.1]
  CPT03_09060 [ATP56613.1]
  CPT03_17245 [ATP58085.1]
  CPT03_16770 [ATP58000.1]
PL1
  CPT03_06325 [ATP59160.1]
PL6
  CPT03_04505 (fragment) [ATP55779.1]
PL9
  CPT03_13250 [ATP57370.1]
PL12
  CPT03_16535 [ATP57953.1]
PL38
  CPT03_04485 [ATP55775.1]
CE4
  CPT03_21505 [ATP58861.1]
CE9
  CPT03_19330 (NagA) [ATP58460.1]
CE11
  CPT03_18535 [ATP58318.1]
CE14
  CPT03_00450 (Bshb1) [ATP55041.1]
CE20
  CPT03_08020 [ATP56424.1]
  CPT03_02420 [ATP59110.1]
  CPT03_01060 [ATP55153.1]
  CPT03_10885 [ATP56950.1]
  CPT03_13125 [ATP57348.1]
CBM6
  CPT03_12325 [ATP59228.1]
  CPT03_19155 [ATP58428.1]
  CPT03_10025 [ATP56788.1]
CBM32
  CPT03_05965 [ATP56035.1]
CBM32+GH29
  CPT03_01110 [ATP55161.1]
CBM48+GH13
  CPT03_12950 [ATP57316.1]
CBM50+CBM50+CBM50
  CPT03_03070 [ATP55515.1]
CBM62
  CPT03_04045 [ATP55697.1]
CBM66
  CPT03_02520 [ATP55412.1]